pyrimidine deoxyribonucleotides biosynthesis from CTP in Halopteris paniculata
Subsystem of phaeogem Halopteris paniculata, a genome-scale metabolic model of Halopteris paniculata. It holds 7 reactions and 37 genes.

- CDP + a reduced thioredoxin => dCDP + an oxidized thioredoxin + H2O in the cytosol. CDPREDUCT-RXN, encoded by (H_paniculata_contig5064_12334_1) or (H_paniculata_contig964_17333_1) or (H_paniculata_contig1086_547_1) or (H_paniculata_contig232_6245_1) or (H_paniculata_contig6764_14668_1) or (H_paniculata_contig11905_1220_1) or (H_paniculata_contig3450_9204_1) or (H_paniculata_contig1086_547_1 and H_paniculata_contig5064_12334_1).
- ATP + dCDP => ADP + dCTP in the cytosol. nucleoside diphosphate kinase, encoded by (H_paniculata_contig9191_16994_1) or (H_paniculata_contig11850_1191_1) or (H_paniculata_contig12363_1487_1) or (H_paniculata_contig1086_547_1) or (H_paniculata_contig8831_16740_1) or (H_paniculata_contig8133_16150_1) or (H_paniculata_contig27414_7503_1) or (H_paniculata_contig3472_9259_1) or (H_paniculata_contig4839_11952_1) or (H_paniculata_contig3382_9038_1) or (H_paniculata_contig8005_16032_1) or (H_paniculata_contig2521_6862_1) or (H_paniculata_contig5064_12334_1) or (H_paniculata_contig1086_547_1 and H_paniculata_contig5064_12334_1) or (H_paniculata_contig12363_1487_1 and H_paniculata_contig2521_6862_1) or (H_paniculata_contig3450_9204_1) or (H_paniculata_contig18435_4532_1) or (H_paniculata_contig2870_7825_1) or (H_paniculata_contig5017_12263_1) or (H_paniculata_contig593_13562_1).
- dCDP + H2O => dCMP + phosphate + H+ in the cytosol. nucleoside-diphosphatase, encoded by (H_paniculata_contig17224_4027_1) or (H_paniculata_contig1299_1878_1) or (H_paniculata_contig191_4786_1) or (H_paniculata_contig173_4062_1) or (H_paniculata_contig71_15060_1) or (H_paniculata_contig3206_8633_1) or (H_paniculata_contig7123_15099_1).
- H+ + dCMP + H2O => ammonium + dUMP in the cytosol. dCMP aminohydrolase, encoded by (H_paniculata_contig4243_10845_1) or (H_paniculata_contig11057_686_1) or (H_paniculata_contig11469_953_1).
- a 5,10-methylenetetrahydrofolate + dUMP => dTMP + a 7,8-dihydrofolate in the cytosol. 5,10-Methylenetetrahydrofolate:dUMP C-methyltransferase, encoded by (H_paniculata_contig2337_6306_1) or (H_paniculata_contig12227_1419_1) or (H_paniculata_contig475_11797_1).
- ATP + dTMP => ADP + dTDP in the cytosol. ATP:dTMP phosphotransferase, encoded by (H_paniculata_contig504_12296_1) or (H_paniculata_contig890_16783_1).
- ATP + dTDP => dTTP + ADP in the cytosol. nucleoside diphosphate kinase, encoded by (H_paniculata_contig8005_16032_1) or (H_paniculata_contig9191_16994_1) or (H_paniculata_contig1086_547_1) or (H_paniculata_contig3382_9038_1) or (H_paniculata_contig11850_1191_1) or (H_paniculata_contig8831_16740_1) or (H_paniculata_contig4839_11952_1) or (H_paniculata_contig3472_9259_1) or (H_paniculata_contig2521_6862_1) or (H_paniculata_contig8133_16150_1) or (H_paniculata_contig5064_12334_1) or (H_paniculata_contig12363_1487_1) or (H_paniculata_contig27414_7503_1) or (H_paniculata_contig18435_4532_1) or (H_paniculata_contig2870_7825_1) or (H_paniculata_contig3450_9204_1) or (H_paniculata_contig5017_12263_1) or (H_paniculata_contig1086_547_1 and H_paniculata_contig5064_12334_1) or (H_paniculata_contig12363_1487_1 and H_paniculata_contig2521_6862_1) or (H_paniculata_contig593_13562_1).